One subsystem of Path2Models BMID000000142071, a genome-scale metabolic model of Cyanobacterium stanieri (strain ATCC 29140 / PCC 7202): 7 reactions and 12 genes.
The model assigns no subsystems; reactions are grouped by the KEGG pathway of their KEGG reaction, so a group may be only a fragment of its pathway. Arrows are two-way because the pipeline did not curate directions.

reaction | equation | compartment | EC | gene rule | PMID
Succinate-semialdehyde:NAD+ oxidoreductase | 2 H(+) + NADH(2-) + succinate(2-) <=> 4-oxobutanoate + H2O + NAD(+) | intracellular | 1.2.1.16, 1.2.1.24 | Cyast_1590 | -
butanal:NAD+ oxidoreductase (CoA-acylating) | H(+) + NADH(2-) + butanoyl-CoA <=> butanal + CoA + NAD(+) | intracellular | 1.2.1.10, 1.2.1.57 | Cyast_0899 | -
Succinate-semialdehyde:NADP+ oxidoreductase | 2 H(+) + succinate(2-) + NADPH <=> 4-oxobutanoate + H2O + NADP(+) | intracellular | 1.2.1.16, 1.2.1.79 | Cyast_1590 | -
Succinate:ubiquinone oxidoreductase | succinate(2-) + Ubiquinone <=> Ubiquinol + fumarate(2-) | intracellular | 1.3.5.1 | Cyast_1851 or Cyast_2498 | -
pyruvate:pyruvate acetaldehydetransferase (decarboxylating) | H(+) + 2 pyruvate <=> CO(2) + 2-acetyllactate | intracellular | 2.2.1.6, 4.1.3.18 | Cyast_1132 or Cyast_1765 or Cyast_2526 | -
pyruvate:ferredoxin 2-oxidoreductase (CoA-acetylating) | H(+) + CO(2) + reduced ferredoxin + acetyl-CoA(4-) <=> CoA + oxidized ferredoxin + pyruvate | intracellular | 1.2.7.-, 1.2.7.1 | Cyast_0334 or Cyast_2226 or Cyast_2247 or Cyast_2258 or Cyast_2511 | -
Acetyl-CoA:formate C-acetyltransferase | CoA + pyruvate <=> acetyl-CoA(4-) + formate | intracellular | 1.97.1.4, 2.3.1.54 | Cyast_2226 or Cyast_0334 or Cyast_2247 or Cyast_2258 or Cyast_2511 | -

Subsystem: Butanoate metabolism